Molybdopterin biosynthesis in Micromonospora rosaria

Class: Cofactor biosynthesis. Proteins placed by automatic annotation (unreviewed entries).

Member: molybdopterin molybdotransferase (EC 2.10.1.1). Genes: AWW66_18480 (A0A136PQ09), AWW66_03130 (A0A136PY84)
  adenylyl-molybdopterin + molybdate = Mo-molybdopterin + AMP + H(+) [RHEA:35047]
Member: GTP 3',8-cyclase (EC 4.1.99.22). Genes: moaA (AWW66_22505, A0A136PN85), moaA (AWW66_07875, A0A136PVZ9)
  GTP + AH2 + S-adenosyl-L-methionine = (8S)-3',8-cyclo-7,8-dihydroguanosine 5'-triphosphate + 5'-deoxyadenosine + L-methionine + A + H(+) [RHEA:49576]
Member: cyclic pyranopterin monophosphate synthase (EC 4.6.1.17). Genes: moaC (AWW66_18490, A0A136PQ28)
  (8S)-3',8-cyclo-7,8-dihydroguanosine 5'-triphosphate = cyclic pyranopterin phosphate + diphosphate [RHEA:49580]
